Organism: Zostera marina
Source: MapMan bin assignment (PLAZA 5.0)

Genes assigned to this bin (1):
- Zosma01g33380

MapMan bin: Protein homeostasis > ubiquitin-proteasome system > 26S proteasome > 20S core particle > beta-type components > component beta type-2
Identifier: 19.2.5.1.2.2
Parent bin: Protein homeostasis > ubiquitin-proteasome system > 26S proteasome > 20S core particle > beta-type components
